Secondary metabolism > terpenoids > isoprenyl diphosphate biosynthesis
Oryza sativa ssp. japonica, MapMan bin assignment (PLAZA 5.0)

Identifier: 9.1.3
Parent bin: Secondary metabolism > terpenoids
Child terms with annotated genes: Secondary metabolism > terpenoids > isoprenyl diphosphate biosynthesis > geranyl diphosphate synthase complex (1); Secondary metabolism > terpenoids > isoprenyl diphosphate biosynthesis > farnesyl diphosphate synthase (4); Secondary metabolism > terpenoids > isoprenyl diphosphate biosynthesis > isoprenyl diphosphate synthase (IDS) (3)

Secondary metabolism > terpenoids > isoprenyl diphosphate biosynthesis > geranyl diphosphate synthase complex (1):
LOC4330260

Secondary metabolism > terpenoids > isoprenyl diphosphate biosynthesis > farnesyl diphosphate synthase (4):
LOC4324245, LOC4339489, LOC4323892, LOC4337260

Secondary metabolism > terpenoids > isoprenyl diphosphate biosynthesis > isoprenyl diphosphate synthase (IDS) (3):
- LOC4330260 (heterodimeric geranylgeranyl pyrophosphate synthase small subunit, chloroplastic)
- LOC4343721 (geranylgeranyl pyrophosphate synthase 7, chloroplastic)
- LOC9272383 (geranylgeranyl pyrophosphate synthase 7, chloroplastic)
